Organism: Homo sapiens

Predicted complexes listed under this subunit:
1. [this subunit], CCNA1, TICRR, HELB, SCAPER [hu.MAP3]
2. GMNN, [this subunit], CKS1B, CDK3, SKP2, CDT1 [hu.MAP]
3. [this subunit], RBL1, CCNA1, TICRR, HELB, SCAPER [hu.MAP3]

Subunit: CCNA2